UMP biosynthesis via de novo pathway in Elusimicrobium minutum Pei191

Class: Pyrimidine metabolism. Proteins placed by automatic annotation (unreviewed entries).

Sub-pathway: (S)-dihydroorotate from bicarbonate
Step 1 of 3: carbamoyl-phosphate synthase (glutamine-hydrolyzing) (EC 6.3.5.5); glutaminase (EC 3.5.1.2). Genes: carA (Emin_1032, B2KDI9)
  hydrogencarbonate + L-glutamine + 2 ATP + H2O = carbamoyl phosphate + L-glutamate + 2 ADP + phosphate + 2 H(+) [RHEA:18633]
  L-glutamine + H2O = L-glutamate + NH4(+) [RHEA:15889]
Step 2 of 3: aspartate carbamoyltransferase (EC 2.1.3.2). Genes: pyrB (Emin_0725, B2KCN4)
  carbamoyl phosphate + L-aspartate = N-carbamoyl-L-aspartate + phosphate + H(+) [RHEA:20013]

Sub-pathway: UMP from orotate
Step 1 of 2: orotate phosphoribosyltransferase (EC 2.4.2.10). Genes: pyrE (Emin_0417, B2KBF2), pyrE (Emin_1343, B2KEE7)
  orotidine 5'-phosphate + diphosphate = orotate + 5-phospho-alpha-D-ribose 1-diphosphate [RHEA:10380]
Step 2 of 2: orotidine-5'-phosphate decarboxylase (EC 4.1.1.23). Genes: pyrF (Emin_0730, B2KCN9)
  orotidine 5'-phosphate + H(+) = UMP + CO2 [RHEA:11596]

Not placed at a step:
Member. Genes: pyrD (Emin_0729, B2KCN8)
  (S)-dihydroorotate + A = orotate + AH2 [RHEA:18073]
